Pathway: Lysine degradation - Hymenobacter jejuensis
KEGG pathway hyj00310
Organism: Hymenobacter jejuensis (Prokaryotes > Bacteria > Bacteroidota > Hymenobacter)
Projected from a reference pathway through KEGG orthologs, so not all of it need apply to this organism.
Class: Metabolism > Amino acid metabolism

## Reactions
5-Oxopentanoate <=> Glutarate. 5-Oxopentanoate + NAD+ + H2O <=> Glutarate + NADH + H+ (R02401, EC 1.2.1.20). Catalysed by succinate-semialdehyde dehydrogenase / glutarate-semialdehyde dehydrogenase: FHG12_20280.
Glutaryl-CoA => Crotonoyl-CoA. Glutaryl-CoA + Electron-transferring flavoprotein <=> Crotonoyl-CoA + Reduced electron-transferring flavoprotein + CO2 (R02488, EC 1.3.8.6). Catalysed by glutaryl-CoA dehydrogenase: FHG12_12290.
Crotonoyl-CoA => (S)-3-Hydroxybutanoyl-CoA. (S)-3-Hydroxybutanoyl-CoA <=> Crotonoyl-CoA + H2O (R03026, EC 4.2.1.17). Catalysed by enoyl-CoA hydratase: FHG12_20020.
Acetoacetyl-CoA => Acetyl-CoA. 2 Acetyl-CoA <=> CoA + Acetoacetyl-CoA (R00238, EC 2.3.1.9). Catalysed by acetyl-CoA C-acetyltransferase: FHG12_20525.
L-2-Aminoadipate 6-semialdehyde <=> L-2-Aminoadipate (R13037). Catalysed by L-aminoadipate-semialdehyde dehydrogenase: FHG12_11985.
[Dihydrolipoyllysine-residue succinyltransferase] S-glutaryldihydrolipoyllysine => Glutaryl-CoA. Glutaryl-CoA + Enzyme N6-(dihydrolipoyl)lysine <=> CoA + [Dihydrolipoyllysine-residue succinyltransferase] S-glutaryldihydrolipoyllysine (R02571, EC 2.3.1.61). Catalysed by 2-oxoglutarate dehydrogenase E2 component (dihydrolipoamide succinyltransferase): odhB (FHG12_10170), FHG12_19855.
Enzyme N6-(dihydrolipoyl)lysine => Enzyme N6-(lipoyl)lysine. Enzyme N6-(dihydrolipoyl)lysine + NAD+ <=> Enzyme N6-(lipoyl)lysine + NADH + H+ (R07618, EC 1.8.1.4). Catalysed by dihydrolipoyl dehydrogenase: lpdA (FHG12_03050), lpdA (FHG12_10215).
4-Trimethylammoniobutanal => 4-Trimethylammoniobutanoate. 4-Trimethylammoniobutanal + NAD+ + H2O <=> 4-Trimethylammoniobutanoate + NADH + H+ (R03283, EC 1.2.1.3). Catalysed by aldehyde dehydrogenase (NAD+): FHG12_10370.
